Tetrahydrofolate interconversion in Arcticibacter svalbardensis MN12-7

Class: One-carbon metabolism. Proteins placed by automatic annotation (unreviewed entries).

Member: glycine hydroxymethyltransferase (EC 2.1.2.1). Genes: glyA (ADIARSV_1804, R9GU00)
  (6R)-5,10-methylene-5,6,7,8-tetrahydrofolate + glycine + H2O = (6S)-5,6,7,8-tetrahydrofolate + L-serine [RHEA:15481]
Member: methylenetetrahydrofolate reductase (NADH) (EC 1.5.1.54); methylenetetrahydrofolate reductase [NAD(P)H] (EC 1.5.1.20). Genes: ADIARSV_1786 (R9GT12)
  (6S)-5-methyl-5,6,7,8-tetrahydrofolate + NAD(+) = (6R)-5,10-methylene-5,6,7,8-tetrahydrofolate + NADH + H(+) [RHEA:19821]
Member: methylenetetrahydrofolate dehydrogenase (NADP(+)) (EC 1.5.1.5); methenyltetrahydrofolate cyclohydrolase (EC 3.5.4.9). Genes: folD (ADIARSV_1391, R9GV35)
  (6R)-5,10-methylene-5,6,7,8-tetrahydrofolate + NADP(+) = (6R)-5,10-methenyltetrahydrofolate + NADPH [RHEA:22812]
  (6R)-5,10-methenyltetrahydrofolate + H2O = (6R)-10-formyltetrahydrofolate + H(+) [RHEA:23700]
